Ligand: Tenm3
Organism: Rattus norvegicus

Receptors in cell-cell communication lists:
- Adgrl1 (Adhesion G protein-coupled receptor L1): listed by ConnectomeDB2025; inferred from the human pair; PMID 30477585